Regulon: LOC103331676 targets
Species: Prunus mume
Database: PlantRegMap
Method: promoter scan with the factor's binding motif, no further support

Genes with the motif in their promoter (185):
LOC103323391, LOC103338398, LOC103333266, LOC103340427, LOC103321318, LOC103330233, LOC103329605, LOC103321870, LOC103343587, LOC103341153, LOC103320196, LOC103326110, LOC103333780, LOC103343333, LOC107880673, LOC103332137, LOC103339258, LOC103331494, LOC103333328, LOC103320555, LOC103327806, LOC103342434, LOC103341643, LOC103342813, LOC103343293,
LOC103330308, LOC103324578, LOC103330686, LOC103327901, LOC103323480, LOC103341341, LOC103336715, LOC107880817, LOC103331725, LOC103343935, LOC103320394, LOC103320897, LOC103333416, LOC103322407, LOC103337435, TRNAK-CUU, LOC103332956, LOC103342582, LOC103335187, LOC103341768, LOC103320667, LOC103342884, LOC103321001, LOC103337187, LOC103344420,
LOC103327535, LOC103343426, LOC103338776, LOC107881936, LOC107880456, LOC103340907, LOC103326673, LOC103337998, LOC103324113, LOC103320340, LOC103322925, LOC103340939, LOC103331237, LOC103332780, LOC103328357, LOC107881191, LOC103323011, LOC103324607, LOC103322859, LOC103338661, LOC103318638, LOC103338056, LOC103322262, LOC103337894, LOC103325831,
LOC103325464, LOC103330816, LOC103336586, LOC103333078, LOC103319470, LOC103335887, LOC103329920, LOC103338916, LOC103326961, LOC103332387, LOC103322618, LOC107881716, TRNAP-AGG, LOC103339325, LOC103342103, LOC103339740, LOC103331532, LOC103341453, LOC103328772, LOC103322425, LOC103328872, LOC103343339, LOC103339585, LOC103327574, LOC103321343,
LOC103328018, LOC103332852, LOC103333148, LOC103331241, LOC103329356, LOC103327664, LOC103337731, LOC103326923, LOC103329976, LOC103320160, LOC103318630, LOC103328995, LOC103325130, LOC103340046, LOC103323929, LOC103340607, LOC103331490, LOC103344523, LOC103322575, LOC103320189, LOC103343118, LOC103326701, LOC103332849, LOC107882054, LOC103318798,
LOC103324678, LOC103326795, LOC107880135, LOC107880690, LOC103335957, LOC103329320, LOC103334026, LOC103331928, LOC103320859, LOC103339233, LOC103334444, LOC103338472, LOC103342701, LOC103320986, LOC103340862, LOC103332567, LOC103334378, LOC103338469, LOC103320203, LOC103328682, LOC103335462, LOC103326405, LOC103324019, LOC103342522, LOC103335861,
LOC103333149, LOC103323667, LOC103321035, LOC103341018, LOC103330828, LOC107881541, LOC103324497, LOC103344563, LOC103336264, LOC103333692, LOC103339965, LOC103338532, LOC103321254, LOC103341956, LOC103335895, LOC103334826, LOC103319732, LOC103334164, LOC103326394, LOC103334158, TRNAG-UCC, LOC103342162, LOC103328089, LOC103333127, LOC103326583,
LOC107881111, LOC103341155, LOC103319432, LOC103340425, LOC103336752, LOC103319574, LOC103328054, LOC103319880, LOC103338134, LOC103342406
